Organism: Buttiauxella noackiae ATCC 51607. Proteins placed by automatic annotation (unreviewed entries).

Member: aconitate hydratase (EC 4.2.1.3); 2-methylisocitrate dehydratase (EC 4.2.1.99). Genes: M979_4246 (A0A1B7HGL6)
  citrate = D-threo-isocitrate [RHEA:10336]
  (2S,3R)-3-hydroxybutane-1,2,3-tricarboxylate = 2-methyl-cis-aconitate + H2O [RHEA:17941]

Pathway: propanoate degradation (organic acid metabolism) in Buttiauxella noackiae ATCC 51607.
